Organism: Sphingobacterium wenxiniae. Proteins placed by automatic annotation (unreviewed entries).

Sub-pathway: protein N(6)-(lipoyl)lysine from octanoyl-[acyl-carrier-protein]
Step 1 of 2: lipoyl(octanoyl) transferase (EC 2.3.1.181). Genes: lipB (SAMN05660206_10437, A0A1I6RZX3), SAMN05660206_106125 (A0A1I6TFW7)
  octanoyl-[ACP] + L-lysyl-[protein] = N(6)-octanoyl-L-lysyl-[protein] + holo-[ACP] + H(+) [RHEA:17665]
Step 2 of 2: lipoyl synthase (EC 2.8.1.8). Genes: lipA (SAMN05660206_10610, A0A1I6T8R1)
  [[Fe-S] cluster scaffold protein carrying a second [4Fe-4S](2+) cluster] + N(6)-octanoyl-L-lysyl-[protein] + 2 oxidized [2Fe-2S]-[ferredoxin] + 2 S-adenosyl-L-methionine + 4 H(+) = [[Fe-S] cluster scaffold protein] + N(6)-[(R)-dihydrolipoyl]-L-lysyl-[protein] + 4 Fe(3+) + 2 hydrogen sulfide + 2 5'-deoxyadenosine + 2 L-methionine + 2 reduced [2Fe-2S]-[ferredoxin] [RHEA:16585]

Pathway: protein lipoylation via endogenous pathway (protein modification) in Sphingobacterium wenxiniae.
